Fatty acid beta-oxidation in Poseidonocella sedimentorum

Class: Lipid metabolism. Proteins placed by automatic annotation (unreviewed entries).

Member: 3-hydroxyacyl-CoA dehydrogenase (EC 1.1.1.35). Genes: SAMN04515673_101335 (A0A1I6CT89)
  a (3S)-3-hydroxyacyl-CoA + NAD(+) = a 3-oxoacyl-CoA + NADH + H(+) [RHEA:22432]
